Pathway: Cyanoamino acid metabolism - Enterococcus sp. SB12
KEGG pathway enq00460
Organism: Enterococcus sp. SB12 (Prokaryotes > Bacteria > Bacilli > Enterococcus)
The steps and any description are KEGG's general ones. This genome's genes are matched to them by orthology.
Only part of this genome's gene assignments is listed here.
Class: Metabolism > Metabolism of other amino acids

[Reactions]
Glycine <=> L-Serine. 5,10-Methylenetetrahydrofolate + Glycine + H2O <=> Tetrahydrofolate + L-Serine (R00945, EC 2.1.2.1). Catalysed by glycine hydroxymethyltransferase: glyA (RBL01_010085).
